# Folate biosynthesis - Eublepharis macularius (Leopard gecko)
KEGG pathway emc00790
Organism: Eublepharis macularius (Leopard gecko) (Eukaryotes > Animals > Reptiles > Squamata)
Projected from a reference pathway through KEGG orthologs, so not all of it need apply to this organism.
Class: Metabolism > Metabolism of cofactors and vitamins

[Tetrahydrobiopterin biosynthesis, GTP => BH4 (module M00842, complete in this genome)]
1. GTP => Formamidopyrimidine nucleoside triphosphate. GTP + H2O <=> Formamidopyrimidine nucleoside triphosphate (R00428, EC 3.5.4.16). Catalysed by GTP cyclohydrolase IA: GCH1 (129324483), 129338014.
2. Formamidopyrimidine nucleoside triphosphate => 2,5-Diaminopyrimidine nucleoside triphosphate. Formamidopyrimidine nucleoside triphosphate + H2O <=> 2,5-Diaminopyrimidine nucleoside triphosphate + Formate (R05046, EC 3.5.4.16). Catalysed by GTP cyclohydrolase IA: GCH1, 129338014.
3. 2,5-Diaminopyrimidine nucleoside triphosphate <=> 2,5-Diamino-6-(5'-triphosphoryl-3',4'-trihydroxy-2'-oxopentyl)-amino-4-oxopyrimidine (R05048, EC 3.5.4.16). Catalysed by GTP cyclohydrolase IA: GCH1, 129338014.
4. 2,5-Diamino-6-(5'-triphosphoryl-3',4'-trihydroxy-2'-oxopentyl)-amino-4-oxopyrimidine => 7,8-Dihydroneopterin 3'-triphosphate. 7,8-Dihydroneopterin 3'-triphosphate + H2O <=> 2,5-Diamino-6-(5'-triphosphoryl-3',4'-trihydroxy-2'-oxopentyl)-amino-4-oxopyrimidine (R04639, EC 3.5.4.16). Catalysed by GTP cyclohydrolase IA: GCH1, 129338014.
5. 7,8-Dihydroneopterin 3'-triphosphate => 6-Pyruvoyltetrahydropterin. 7,8-Dihydroneopterin 3'-triphosphate <=> 6-Pyruvoyltetrahydropterin + Triphosphate (R04286, EC 4.2.3.12). Catalysed by 6-pyruvoyltetrahydropterin/6-carboxytetrahydropterin synthase: 129342291, PTS (129342327), 129342328.
6. 6-Pyruvoyltetrahydropterin => Tetrahydrobiopterin. Tetrahydrobiopterin + 2 NADP+ <=> 6-Pyruvoyltetrahydropterin + 2 NADPH + 2 H+ (R08208, EC 1.1.1.153). Catalysed by sepiapterin reductase: SPR (129337043).

[Molybdenum cofactor biosynthesis, GTP => molybdenum cofactor (module M00880, complete in this genome)]
1. GTP => (8S)-3',8-Cyclo-7,8-dihydroguanosine 5'-triphosphate. GTP + S-Adenosyl-L-methionine + Reduced acceptor <=> (8S)-3',8-Cyclo-7,8-dihydroguanosine 5'-triphosphate + 5'-Deoxyadenosine + L-Methionine + Acceptor (R09394, EC 4.1.99.22). Catalysed by GTP 3',8-cyclase / cyclic pyranopterin monophosphate synthase: MOCS1 (129328928).
2. (8S)-3',8-Cyclo-7,8-dihydroguanosine 5'-triphosphate => Precursor Z. (8S)-3',8-Cyclo-7,8-dihydroguanosine 5'-triphosphate + H2O <=> Precursor Z + Diphosphate (R11372, EC 4.6.1.17). Catalysed by GTP 3',8-cyclase / cyclic pyranopterin monophosphate synthase: MOCS1.
3. Precursor Z => Molybdopterin. Precursor Z + 2 Thiocarboxy-[sulfur-carrier protein] <=> Molybdopterin + 2 Sulfur-carrier protein (R09395, EC 2.8.1.12). Catalysed by molybdopterin synthase catalytic subunit: 129335206.
4. Molybdopterin => Adenylated molybdopterin. ATP + Molybdopterin <=> Diphosphate + Adenylated molybdopterin (R09726, EC 2.7.7.75). Catalysed by gephyrin: GPHN (129323929).
5. Adenylated molybdopterin => Molybdoenzyme molybdenum cofactor. Adenylated molybdopterin + Molybdate <=> Molybdoenzyme molybdenum cofactor + AMP + H2O (R09735, EC 2.10.1.1). Catalysed by gephyrin: GPHN.

[Tetrahydrofolate biosynthesis, GTP => THF (module M00126, partly present)]
1. GTP => Formamidopyrimidine nucleoside triphosphate. Reaction R00428 (GCH1, 129338014), as in step 1 of module M00842.
2. Formamidopyrimidine nucleoside triphosphate => 2,5-Diaminopyrimidine nucleoside triphosphate. Reaction R05046 (GCH1, 129338014), as in step 2 of module M00842.
3. 2,5-Diaminopyrimidine nucleoside triphosphate => 2,5-Diamino-6-(5'-triphosphoryl-3',4'-trihydroxy-2'-oxopentyl)-amino-4-oxopyrimidine. Reaction R05048 (GCH1, 129338014), as in step 3 of module M00842.
4. 2,5-Diamino-6-(5'-triphosphoryl-3',4'-trihydroxy-2'-oxopentyl)-amino-4-oxopyrimidine => 7,8-Dihydroneopterin 3'-triphosphate. Reaction R04639 (GCH1, 129338014), as in step 4 of module M00842.
5. 7,8-Dihydroneopterin 3'-triphosphate => Dihydroneopterin phosphate. Reaction R04638. No gene is listed for this step.
6. Dihydroneopterin phosphate => 7,8-Dihydroneopterin. Reaction R04621. No gene is listed for this step.
- Alternative to steps 5-6: 7,8-Dihydroneopterin 3'-triphosphate => 7,8-Dihydroneopterin. 7,8-Dihydroneopterin 3'-triphosphate + 3 H2O <=> 7,8-Dihydroneopterin + 3 Orthophosphate (R04620, EC 3.1.3.1). Catalysed by alkaline phosphatase: 129331739, 129332119, ALPL (129344755).
7. 7,8-Dihydroneopterin => 6-(Hydroxymethyl)-7,8-dihydropterin. Reaction R03504. No gene is listed for this step.
8. 6-(Hydroxymethyl)-7,8-dihydropterin => 6-Hydroxymethyl-7,8-dihydropterin diphosphate. Reaction R03503. No gene is listed for this step.
9. From the product of step 7: 6-(Hydroxymethyl)-7,8-dihydropterin => Dihydropteroate. Reaction R03066. No gene is listed for this step.
10. From the product of step 8: 6-Hydroxymethyl-7,8-dihydropterin diphosphate => Dihydropteroate. Reaction R03067. No gene is listed for this step.
11. Dihydropteroate => Dihydrofolate. ATP + Dihydropteroate + L-Glutamate <=> ADP + Orthophosphate + Dihydrofolate (R02237, EC 6.3.2.17). Catalysed by folylpolyglutamate synthase: FPGS (129342623).
12. Dihydrofolate <=> Tetrahydrofolate. Tetrahydrofolate + NAD+ <=> Dihydrofolate + NADH + H+ (R00936, EC 1.5.1.3). Catalysed by dihydrofolate reductase: DHFR (129334677). Alternatively: Tetrahydrofolate + NADP+ <=> Dihydrofolate + NADPH + H+ (R00939, EC 1.5.1.3). Catalysed by dihydrofolate reductase: DHFR.

[Further reactions]
- 7,8-Dihydroneopterin 3'-triphosphate => 6-Carboxy-5,6,7,8-tetrahydropterin. 7,8-Dihydroneopterin 3'-triphosphate + H2O <=> 6-Carboxy-5,6,7,8-tetrahydropterin + Acetaldehyde + Triphosphate (R09959, EC 4.1.2.50). Catalysed by 6-pyruvoyltetrahydropterin/6-carboxytetrahydropterin synthase: 129342291, PTS, 129342328.
- Dihydrofolate <=> Folate. Dihydrofolate + NAD+ <=> Folate + NADH + H+ (R02235, EC 1.5.1.3). Catalysed by dihydrofolate reductase: DHFR.
- Folate => Tetrahydrofolate. Tetrahydrofolate + 2 NAD+ <=> Folate + 2 NADH + 2 H+ (R00937, EC 1.5.1.3). Catalysed by dihydrofolate reductase: DHFR.
- Tetrahydrofolate <=> THF-L-glutamate. ATP + Tetrahydrofolate + L-Glutamate <=> ADP + Orthophosphate + THF-L-glutamate (R00942, EC 6.3.2.17). Catalysed by folylpolyglutamate synthase: FPGS.
- Folate => Tetrahydrofolate. Tetrahydrofolate + 2 NADP+ <=> Folate + 2 NADPH + 2 H+ (R00940, EC 1.5.1.3). Catalysed by dihydrofolate reductase: DHFR.
- Dihydrofolate <=> Folate. Dihydrofolate + NADP+ <=> Folate + NADPH + H+ (R02236, EC 1.5.1.3). Catalysed by dihydrofolate reductase: DHFR.
- 6-Pyruvoyltetrahydropterin => 6-Lactoyl-5,6,7,8-tetrahydropterin. 6-Lactoyl-5,6,7,8-tetrahydropterin + NADP+ <=> 6-Pyruvoyltetrahydropterin + NADPH + H+ (R04285, EC 1.1.1.184, 1.1.1.21). Catalysed by aldehyde reductase: 129335706, 129335708; carbonyl reductase 1: 129326790.
- 6-Lactoyl-5,6,7,8-tetrahydropterin => Tetrahydrobiopterin. Tetrahydrobiopterin + NADP+ <=> 6-Lactoyl-5,6,7,8-tetrahydropterin + NADPH + H+ (R01813, EC 1.1.1.153). Catalysed by sepiapterin reductase: SPR.
- Tetrahydrobiopterin => 4a-Hydroxytetrahydrobiopterin. L-Phenylalanine + Tetrahydrobiopterin + Oxygen <=> L-Tyrosine + 4a-Hydroxytetrahydrobiopterin (R07211, EC 1.14.16.1). Catalysed by phenylalanine-4-hydroxylase: PAH (129335923).
- 4a-Hydroxytetrahydrobiopterin => Dihydrobiopterin. 4a-Hydroxytetrahydrobiopterin <=> Dihydrobiopterin + H2O (R04734, EC 4.2.1.96). Catalysed by 4a-hydroxytetrahydrobiopterin dehydratase: PCBD2 (129329090), PCBD1 (129331696).
- Dihydrobiopterin <=> Tetrahydrobiopterin. Dihydrobiopterin + NADH + H+ <=> Tetrahydrobiopterin + NAD+ (R01793, EC 1.5.1.34). Catalysed by dihydropteridine reductase: QDPR (129343598).
- Tetrahydrobiopterin => 4a-Hydroxytetrahydrobiopterin. L-Tyrosine + Tetrahydrobiopterin + Oxygen <=> 3,4-Dihydroxy-L-phenylalanine + 4a-Hydroxytetrahydrobiopterin (R07212, EC 1.14.16.2). Catalysed by tyrosine 3-monooxygenase: TH (129324543), 129335831.
- Tetrahydrobiopterin => 4a-Hydroxytetrahydrobiopterin. L-Tryptophan + Tetrahydrobiopterin + Oxygen <=> 5-Hydroxy-L-tryptophan + 4a-Hydroxytetrahydrobiopterin (R07213, EC 1.14.16.4). Catalysed by tryptophan 5-monooxygenase: TPH1 (129324601), TPH2 (129335890).
- Dihydrobiopterin <=> Tetrahydrobiopterin. Dihydrobiopterin + NADPH + H+ <=> Tetrahydrobiopterin + NADP+ (R01794, EC 1.5.1.34). Catalysed by dihydropteridine reductase: QDPR.
- 7,8-Dihydrobiopterin => Tetrahydrobiopterin. Tetrahydrobiopterin + NADP+ <=> 7,8-Dihydrobiopterin + NADPH + H+ (R11765, EC 1.5.1.3). Catalysed by dihydrofolate reductase: DHFR.
- Sepiapterin => 7,8-Dihydrobiopterin. 7,8-Dihydrobiopterin + NADP+ <=> Sepiapterin + NADPH + H+ (R02975, EC 1.1.1.153, 1.1.1.184). Catalysed by sepiapterin reductase: SPR; carbonyl reductase 1: 129326790.
- 6-Pyruvoyltetrahydropterin => 6-(1'-Hydroxy-2'-oxopropyl)-tetrahydropterin. 6-(1'-Hydroxy-2'-oxopropyl)-tetrahydropterin + NADP+ <=> 6-Pyruvoyltetrahydropterin + NADPH + H+ (R11763, EC 1.1.1.153, 1.1.1.213). Catalysed by sepiapterin reductase: SPR; aldo-keto reductase family 1 member C3: 129335705.
- 6-(1'-Hydroxy-2'-oxopropyl)-tetrahydropterin => Tetrahydrobiopterin. Tetrahydrobiopterin + NADP+ <=> 6-(1'-Hydroxy-2'-oxopropyl)-tetrahydropterin + NADPH + H+ (R11764, EC 1.1.1.21). Catalysed by aldehyde reductase: 129335706, 129335708.
- Molybdoenzyme molybdenum cofactor => Thio-molybdenum cofactor. Molybdoenzyme molybdenum cofactor + L-Cysteine + Reduced acceptor + H+ <=> Thio-molybdenum cofactor + L-Alanine + H2O + Acceptor (R11583, EC 2.8.1.9). Catalysed by molybdenum cofactor sulfurtransferase: MOCOS (129337871).
- THF-polyglutamate <=> THF-polyglutamate. ATP + THF-polyglutamate(n) + L-Glutamate <=> ADP + Orthophosphate + THF-polyglutamate(n+1) (R04241, EC 6.3.2.17). Catalysed by folylpolyglutamate synthase: FPGS.
- THF-polyglutamate => Tetrahydrofolate. THF-polyglutamate + (n-1) H2O <=> Tetrahydrofolate + (n-1) L-Glutamate (R04242, EC 3.4.19.9). Catalysed by gamma-glutamyl hydrolase: GGH (129333487).

[Modules complete in this genome]
- Tetrahydrobiopterin biosynthesis, GTP => BH4 (M00842)
- Molybdenum cofactor biosynthesis, GTP => molybdenum cofactor (M00880)
